Carbohydrate-active enzymes of one genome, by CAZy family (locus or protein name [GenBank protein]).
Glycoside Hydrolases (GH) in 15 proteins; GlycosylTransferases (GT) in 22 proteins; Polysaccharide Lyases (PL) in 1 proteins; Carbohydrate Esterases (CE) in 2 proteins; Carbohydrate-Binding Modules (CBM) in 6 proteins

GH1
  NRS_2185 [AVM12851.1]
  NRS_270 [AVM11047.1]
GH13
  NRS_1483 [AVM12225.1]
  NRS_460 [AVM11234.1]
GH32
  NRS_2028 [AVM12713.1]
GH73
  NRS_1752 [AVM12486.1]
  NRS_2292 [AVM12957.1]
  NRS_1507 [AVM12248.1]
  NRS_2618 [AVM13278.1]
  NRS_977 [AVM11726.1]
GH170
  NRS_202 [AVM10979.1]
GHnc
  NRS_2545 [AVM13205.1]
  NRS_1963 [AVM12651.1]
  NRS_2086 [AVM12765.1]
  NRS_1420 [AVM12163.1]
GT2
  NRS_705 [AVM11465.1]
  NRS_2539 [AVM13199.1]
  NRS_2639 [AVM13299.1]
  NRS_642 [AVM11403.1]
  NRS_262 [AVM11039.1]
GT4
  NRS_961 [AVM11710.1]
  NRS_2622 [AVM13282.1]
  NRS_142 [AVM10922.1]
  NRS_563 [AVM11326.1]
  NRS_170 [AVM10947.1]
  NRS_562 [AVM11325.1]
  NRS_173 [AVM10950.1]
  NRS_1375 [AVM12119.1]
GT8
  NRS_2621 [AVM13281.1]
GT26
  NRS_638 [AVM11399.1]
GT28
  NRS_939 [AVM11691.1]
  NRS_1336 [AVM12081.1]
GT51
  NRS_1367 [AVM12111.1]
  NRS_1706 [AVM12443.1]
  NRS_1887 [AVM12579.1]
GT119
  NRS_1036 [AVM11784.1]
  NRS_2074 [AVM12754.1]
PL8
  NRS_2197 [AVM12863.1]
CE4
  NRS_2640 [AVM13300.1]
CE9
  NRS_702 [AVM11462.1]
CBM50
  NRS_756 [AVM11514.1]
  NRS_1163 [AVM11910.1]
  NRS_1396 [AVM12140.1]
  NRS_123 [AVM10903.1]
CBM50+CBM50
  NRS_667 [AVM11427.1]
CBM50+CBM50+CBM50
  NRS_449 [AVM11224.1]

Name of this entry: Staphylococcus aureus subsp. aureus USA300 NRS384.